Phytohormone action > brassinosteroid > conjugation and degradation
Helianthus annuus, MapMan bin assignment (PLAZA 5.0)

Identifier: 11.3.3
Parent bin: Phytohormone action > brassinosteroid
Child terms with annotated genes: Phytohormone action > brassinosteroid > conjugation and degradation > steroid sulphotransferase (7); Phytohormone action > brassinosteroid > conjugation and degradation > brassinosteroid hydroxylase (CYP72B) (3)

Phytohormone action > brassinosteroid > conjugation and degradation > steroid sulphotransferase (7):
- HanXRQChr15g0475581
- HanXRQChr15g0476121
- HanXRQChr15g0476141
- HanXRQChr15g0476371
- HanXRQChr17g0550661
- HanXRQChr17g0550671
- HanXRQChr17g0570081

Phytohormone action > brassinosteroid > conjugation and degradation > brassinosteroid hydroxylase (CYP72B) (3):
- HanXRQChr05g0142791
- HanXRQChr12g0356481
- HanXRQChr12g0356491
